Organism: Lolium perenne
Source: MapMan bin assignment (PLAZA 5.0)

Genes assigned to this bin (1):
- V3.Lp_chr4_0G22938

MapMan bin: Cell wall organisation > pectin > rhamnogalacturonan I > modification and degradation > rhamnogalacturonan-I galactose oxidase (RUBY)
Identifier: 21.3.2.2.1
Parent bin: Cell wall organisation > pectin > rhamnogalacturonan I > modification and degradation
